# Lipopolysaccharide biosynthesis - Pseudomonas canadensis
KEGG pathway pcaa00540
Organism: Pseudomonas canadensis (Prokaryotes > Bacteria > other Gammaproteobacteria > Pseudomonas)
Derived from the reference map by orthology, which does not show that the pathway is active here.
Class: Metabolism > Glycan biosynthesis and metabolism

Lipopolysaccharide (LPS) is the major component of the outer membrane of Gram-negative bacteria consisting of three domains: a hydrophobic anchor called lipid A, a non-repeating core oligosaccharide (OS) and a repetitive glycan polymer called O-antigen or O-polysaccharide (O-PS). The enzymes for the biosynthesis of lipid A are well conserved among Gram-negative bacterial species. The core OS connecting lipid A with O-antigen is divided into inner and outer parts. Five core types, K-12 and R1-R4, are identified in Escherichia coli, with the common inner part composed of Kdo (ketodeoxyoctulosonic acid) and Hep (heptose) residues and the outer part made of various sugar residues. O-antigen is the most variable part used for serotyping of pathogenic Escherichia coli, where about 170 types are known. All three domains are involved in toxicity, pathogenicity, antimicrobial resistance and other activities.

## KDO2-lipid A biosynthesis, Raetz pathway, LpxL-LpxM type (module M00060, partly present)
1) UDP-N-acetyl-alpha-D-glucosamine => UDP-3-O-(3-hydroxytetradecanoyl)-N-acetylglucosamine. (3R)-3-Hydroxytetradecanoyl-[acyl-carrier protein] + UDP-N-acetyl-alpha-D-glucosamine <=> Acyl-carrier protein + UDP-3-O-(3-hydroxytetradecanoyl)-N-acetylglucosamine (R04567, EC 2.3.1.129). Catalysed by UDP-N-acetylglucosamine acyltransferase: lpxA (V6L78_27970).
2) UDP-3-O-(3-hydroxytetradecanoyl)-N-acetylglucosamine => UDP-3-O-(3-hydroxytetradecanoyl)-D-glucosamine. UDP-3-O-(3-hydroxytetradecanoyl)-N-acetylglucosamine + H2O <=> UDP-3-O-(3-hydroxytetradecanoyl)-D-glucosamine + Acetate (R04587, EC 3.5.1.108). Catalysed by UDP-3-O-[3-hydroxymyristoyl] N-acetylglucosamine deacetylase: lpxC (V6L78_29845).
3) UDP-3-O-(3-hydroxytetradecanoyl)-D-glucosamine => UDP-2,3-bis(3-hydroxytetradecanoyl)glucosamine. UDP-3-O-(3-hydroxytetradecanoyl)-D-glucosamine + (3R)-3-Hydroxytetradecanoyl-[acyl-carrier protein] <=> UDP-2,3-bis(3-hydroxytetradecanoyl)glucosamine + Acyl-carrier protein (R04550, EC 2.3.1.191). Catalysed by UDP-3-O-[3-hydroxymyristoyl] glucosamine N-acyltransferase: lpxD (V6L78_27980).
4) UDP-2,3-bis(3-hydroxytetradecanoyl)glucosamine => Lipid X. UDP-2,3-bis(3-hydroxytetradecanoyl)glucosamine + H2O <=> UMP + Lipid X (R04549, EC 3.6.1.54). Catalysed by UDP-2,3-diacylglucosamine hydrolase: lpxH (V6L78_15385).
5) UDP-2,3-bis(3-hydroxytetradecanoyl)glucosamine + Lipid X => Lipid A disaccharide. UDP-2,3-bis(3-hydroxytetradecanoyl)glucosamine + Lipid X <=> UDP + Lipid A disaccharide (R04606, EC 2.4.1.182). Catalysed by lipid-A-disaccharide synthase: lpxB (V6L78_27965).
6) Lipid A disaccharide => 2,3,2'3'-Tetrakis(3-hydroxytetradecanoyl)-D-glucosaminyl-1,6-beta-D-glucosamine 1,4'-bisphosphate. ATP + Lipid A disaccharide <=> ADP + 2,3,2'3'-Tetrakis(3-hydroxytetradecanoyl)-D-glucosaminyl-1,6-beta-D-glucosamine 1,4'-bisphosphate (R04657, EC 2.7.1.130). Catalysed by tetraacyldisaccharide 4'-kinase: lpxK (V6L78_16095).
7) 2,3,2'3'-Tetrakis(3-hydroxytetradecanoyl)-D-glucosaminyl-1,6-beta-D-glucosamine 1,4'-bisphosphate => 3-Deoxy-D-manno-octulosonyl-lipid IV(A). 2,3,2'3'-Tetrakis(3-hydroxytetradecanoyl)-D-glucosaminyl-1,6-beta-D-glucosamine 1,4'-bisphosphate + CMP-3-deoxy-D-manno-octulosonate <=> 3-Deoxy-D-manno-octulosonyl-lipid IV(A) + CMP (R04658, EC 2.4.99.12). Catalysed by 3-deoxy-D-manno-octulosonic-acid transferase: waaA (V6L78_00935).
8) 3-Deoxy-D-manno-octulosonyl-lipid IV(A) => KDO2-lipid IVA. 3-Deoxy-D-manno-octulosonyl-lipid IV(A) + CMP-3-deoxy-D-manno-octulosonate <=> KDO2-lipid IVA + CMP (R05074, EC 2.4.99.13). Catalysed by 3-deoxy-D-manno-octulosonic-acid transferase: waaA.
9) KDO2-lipid IVA => Lauroyl-KDO2-lipid IV(A). Dodecanoyl-[acyl-carrier protein] + KDO2-lipid IVA <=> Lauroyl-KDO2-lipid IV(A) + Acyl-carrier protein (R05146, EC 2.3.1.241). Catalysed by Kdo2-lipid IVA lauroyltransferase/acyltransferase: V6L78_03220.
10) Lauroyl-KDO2-lipid IV(A) => KDO2-lipid A. Reaction R05075. No gene is listed for this step.

## Further reactions
Undecaprenyl phosphate alpha-L-Ara4N + 2,3,2'3'-Tetrakis(3-hydroxytetradecanoyl)-D-glucosaminyl-1,6-beta-D-glucosamine 1,4'-bisphosphate => Lipid IIA. Undecaprenyl phosphate alpha-L-Ara4N + 2,3,2'3'-Tetrakis(3-hydroxytetradecanoyl)-D-glucosaminyl-1,6-beta-D-glucosamine 1,4'-bisphosphate <=> Lipid IIA + di-trans,poly-cis-Undecaprenyl phosphate (R09773, EC 2.4.2.43). Catalysed by 4-amino-4-deoxy-L-arabinose transferase: arnT (V6L78_14585), arnT (V6L78_18785).
Lipid IVB => Deacyl-lipid IVB. Lipid IVB + H2O <=> Deacyl-lipid IVB + (R)-3-Hydroxymyristic acid (R12198, EC 3.1.1.-). Catalysed by lipid A 3-O-deacylase: V6L78_30925.
Undecaprenyl phosphate alpha-L-Ara4N + Lipid IVB => Lipid IIB. Undecaprenyl phosphate alpha-L-Ara4N + Lipid IVB <=> Lipid IIB + di-trans,poly-cis-Undecaprenyl phosphate (R12207, EC 2.4.2.43). Catalysed by 4-amino-4-deoxy-L-arabinose transferase: arnT.
2,3,2'3'-Tetrakis(3-hydroxytetradecanoyl)-D-glucosaminyl-1,6-beta-D-glucosamine 1,4'-bisphosphate => Deacyl-lipid IVA. 2,3,2'3'-Tetrakis(3-hydroxytetradecanoyl)-D-glucosaminyl-1,6-beta-D-glucosamine 1,4'-bisphosphate + H2O <=> Deacyl-lipid IVA + (R)-3-Hydroxymyristic acid (R12199, EC 3.1.1.-). Catalysed by lipid A 3-O-deacylase: V6L78_30925.
Undecaprenyl phosphate alpha-L-Ara4N + KDO2-lipid A => alpha-Kdo-(2->4)-alpha-Kdo-(2->6)-[4-P-L-Ara4N]-lipid A. KDO2-lipid A + Undecaprenyl phosphate alpha-L-Ara4N <=> alpha-Kdo-(2->4)-alpha-Kdo-(2->6)-[4-P-L-Ara4N]-lipid A + di-trans,poly-cis-Undecaprenyl phosphate (R09781, EC 2.4.2.43). Catalysed by 4-amino-4-deoxy-L-arabinose transferase: arnT.
KDO2-lipid A => (S)-2-Hydroxymyristate-modified lipid A. KDO2-lipid A + 2-Oxoglutarate + Oxygen <=> (S)-2-Hydroxymyristate-modified lipid A + Succinate + CO2 (R12210, EC 1.14.11.-). Catalysed by beta-hydroxylase: V6L78_26310.
Octadecanoyl-[acyl-carrier protein] + H. pylori KDO2-lipid IVA <=> Stearoyl-KDO2-lipid IVA + Acyl-carrier protein (R12193, EC 2.3.1.-). Catalysed by Kdo2-lipid IVA lauroyltransferase/acyltransferase: V6L78_03220.
3-Deoxy-D-manno-octulosonyl-lipid IV(A) + CMP-3-deoxy-D-manno-octulosonate <=> Di[3-deoxy-D-manno-octulosonyl]-lipid IV(A) + CMP (R06285, EC 2.4.99.13). Catalysed by 3-deoxy-D-manno-octulosonic-acid transferase: waaA.

## Other genes on the map
V6L78_12725: lipid
lpxO (V6L78_19610): (GenBank) lipid
waaC (V6L78_01045): (GenBank) lipopolysaccharide heptosyltransferase I [K02841; EC 2.4.99.23]
waaF (V6L78_01050): (GenBank) lipopolysaccharide heptosyltransferase II [K02843; EC 2.4.99.24]
rfaP (V6L78_01035): (GenBank) lipopolysaccharide core heptose(I) kinase RfaP [K02848; EC 2.7.1.235]
V6L78_21010: phosphoethanolamine transferase CptA [K19353; EC 2.7.8.-]
V6L78_01040: glycosyltransferase family 4 protein [K02844; EC 2.4.1.-]
